OR2C3
Organism: Homo sapiens
Evidence: text mining, prediction, high-throughput screens or automatic expansion of pathway diagrams; not curated as such by hand
Identifier: Q8N628
Protein name: Olfactory receptor 2C3

Text-mined or predicted regulation:
Transcription factors without a cited paper, each regulates transcription of OR2C3: CTCF [PAZAR, DoRothEA confidence D]